# Arginine and proline metabolism - Spiribacter roseus
KEGG pathway sros00330
Organism: Spiribacter roseus (Prokaryotes > Bacteria > other Gammaproteobacteria > Spiribacter)
Derived from the reference map by orthology, which does not show that the pathway is active here.
Class: Metabolism > Amino acid metabolism

Proline biosynthesis, glutamate => proline (module M00015, complete in this genome)
1) L-Glutamate => L-Glutamyl 5-phosphate. ATP + L-Glutamate <=> ADP + L-Glutamyl 5-phosphate (R00239, EC 2.7.2.11). Catalysed by glutamate 5-kinase: BBH56_06740.
2) L-Glutamyl 5-phosphate => L-Glutamate 5-semialdehyde. L-Glutamate 5-semialdehyde + Orthophosphate + NADP+ <=> L-Glutamyl 5-phosphate + NADPH + H+ (R03313, EC 1.2.1.41). Catalysed by glutamate-5-semialdehyde dehydrogenase: BBH56_07275.
3) L-Glutamate 5-semialdehyde <=> (S)-1-Pyrroline-5-carboxylate. L-Glutamate 5-semialdehyde <=> (S)-1-Pyrroline-5-carboxylate + H2O (R03314). Non-enzymatic.
4) (S)-1-Pyrroline-5-carboxylate <=> L-Proline. L-Proline + NADP+ <=> (S)-1-Pyrroline-5-carboxylate + NADPH + H+ (R01251, EC 1.5.1.2). Catalysed by pyrroline-5-carboxylate reductase: BBH56_00735.

Proline degradation, proline => glutamate (module M00970, complete in this genome)
1) L-Proline => (S)-1-Pyrroline-5-carboxylate. L-Proline + Quinone <=> (S)-1-Pyrroline-5-carboxylate + Hydroquinone (R01253, EC 1.5.5.2). Catalysed by RHH-type transcriptional regulator, proline utilization regulon repressor / proline dehydrogenase / delta 1-pyrroline-5-carboxylate dehydrogenase: BBH56_09435.
2) (S)-1-Pyrroline-5-carboxylate <=> L-Glutamate 5-semialdehyde. L-Glutamate 5-semialdehyde <=> (S)-1-Pyrroline-5-carboxylate + H2O (R03314). Non-enzymatic.
3) L-Glutamate 5-semialdehyde => L-Glutamate. L-Glutamate 5-semialdehyde + NADP+ + H2O <=> L-Glutamate + NADPH + H+ (R13148, EC 1.2.1.88). Catalysed by RHH-type transcriptional regulator, proline utilization regulon repressor / proline dehydrogenase / delta 1-pyrroline-5-carboxylate dehydrogenase: BBH56_09435.

Further reactions
- N-Acetylputrescine => N4-Acetylaminobutanal. N-Acetylputrescine + H2O + Oxygen <=> N4-Acetylaminobutanal + Ammonia + Hydrogen peroxide (R04025, EC 1.4.3.4). Catalysed by monoamine oxidase: BBH56_05030.
- gamma-Glutamyl-gamma-aminobutyraldehyde => 4-(L-gamma-Glutamylamino)butanoate. gamma-Glutamyl-gamma-aminobutyraldehyde + NAD+ + H2O <=> 4-(L-gamma-Glutamylamino)butanoate + NADH + H+ (R07417, EC 1.2.1.99). Catalysed by 4-(gamma-glutamylamino)butanal dehydrogenase: BBH56_04985.
- gamma-Glutamyl-gamma-aminobutyraldehyde => 4-(L-gamma-Glutamylamino)butanoate. gamma-Glutamyl-gamma-aminobutyraldehyde + NADP+ + H2O <=> 4-(L-gamma-Glutamylamino)butanoate + NADPH + H+ (R07418, EC 1.2.1.99). Catalysed by 4-(gamma-glutamylamino)butanal dehydrogenase: BBH56_04985.
- (S)-1-Pyrroline-5-carboxylate <=> L-Proline. L-Proline + NAD+ <=> (S)-1-Pyrroline-5-carboxylate + NADH + H+ (R01248, EC 1.5.1.2). Catalysed by pyrroline-5-carboxylate reductase: BBH56_00735.
- Creatinine <=> Creatine. Creatinine + H2O <=> Creatine (R01884, EC 3.5.2.10). Catalysed by creatinine amidohydrolase: BBH56_06065.
- L-Glutamate 5-semialdehyde => L-Glutamate. L-Glutamate 5-semialdehyde + NAD+ + H2O <=> L-Glutamate + NADH + H+ (R00245, EC 1.2.1.88). Catalysed by RHH-type transcriptional regulator, proline utilization regulon repressor / proline dehydrogenase / delta 1-pyrroline-5-carboxylate dehydrogenase: BBH56_09435.
- (S)-1-Pyrroline-5-carboxylate => L-Glutamate. (S)-1-Pyrroline-5-carboxylate + NAD+ + 2 H2O <=> L-Glutamate + NADH + H+ (R00707, EC 1.2.1.88). Catalysed by RHH-type transcriptional regulator, proline utilization regulon repressor / proline dehydrogenase / delta 1-pyrroline-5-carboxylate dehydrogenase: BBH56_09435.
- L-1-Pyrroline-3-hydroxy-5-carboxylate => Hydroxyproline. Hydroxyproline + NAD+ <=> L-1-Pyrroline-3-hydroxy-5-carboxylate + NADH + H+ (R03291, EC 1.5.1.2). Catalysed by pyrroline-5-carboxylate reductase: BBH56_00735.
- L-1-Pyrroline-3-hydroxy-5-carboxylate => Hydroxyproline. Hydroxyproline + NADP+ <=> L-1-Pyrroline-3-hydroxy-5-carboxylate + NADPH + H+ (R03293, EC 1.5.1.2). Catalysed by pyrroline-5-carboxylate reductase: BBH56_00735.
- L-4-Hydroxyglutamate semialdehyde => L-erythro-4-Hydroxyglutamate. L-erythro-4-Hydroxyglutamate + NADH + H+ <=> L-4-Hydroxyglutamate semialdehyde + NAD+ + H2O (R05051, EC 1.2.1.88). Catalysed by RHH-type transcriptional regulator, proline utilization regulon repressor / proline dehydrogenase / delta 1-pyrroline-5-carboxylate dehydrogenase: BBH56_09435.
- L-erythro-4-Hydroxyglutamate => (4R)-4-Hydroxy-2-oxoglutarate. L-erythro-4-Hydroxyglutamate + 2-Oxoglutarate <=> (4R)-4-Hydroxy-2-oxoglutarate + L-Glutamate (R05052, EC 2.6.1.1). Catalysed by aspartate aminotransferase: BBH56_02720.
- L-erythro-4-Hydroxyglutamate => (4R)-4-Hydroxy-2-oxoglutarate. D-Aspartate + (4R)-4-Hydroxy-2-oxoglutarate <=> Oxaloacetate + L-erythro-4-Hydroxyglutamate (R05053, EC 2.6.1.21). Catalysed by D-alanine transaminase: BBH56_06210.
- L-1-Pyrroline-3-hydroxy-5-carboxylate => L-erythro-4-Hydroxyglutamate. L-1-Pyrroline-3-hydroxy-5-carboxylate + NAD+ + 2 H2O <=> L-erythro-4-Hydroxyglutamate + NADH + H+ (R04444, EC 1.2.1.88). Catalysed by RHH-type transcriptional regulator, proline utilization regulon repressor / proline dehydrogenase / delta 1-pyrroline-5-carboxylate dehydrogenase: BBH56_09435.
- L-1-Pyrroline-3-hydroxy-5-carboxylate => L-erythro-4-Hydroxyglutamate. L-1-Pyrroline-3-hydroxy-5-carboxylate + NADP+ + 2 H2O <=> L-erythro-4-Hydroxyglutamate + NADPH + H+ (R04445, EC 1.2.1.88). Catalysed by RHH-type transcriptional regulator, proline utilization regulon repressor / proline dehydrogenase / delta 1-pyrroline-5-carboxylate dehydrogenase: BBH56_09435.
- L-Proline <=> D-Proline (R01255, EC 5.1.1.4). Catalysed by proline racemase: BBH56_00055.
- 1-Pyrroline-2-carboxylate => L-Proline. L-Proline + NAD+ <=> 1-Pyrroline-2-carboxylate + NADH + H+ (R01246, EC 1.5.1.1). Catalysed by 1-piperideine-2-carboxylate/1-pyrroline-2-carboxylate reductase [NAD(P)H]: BBH56_00065.
- 1-Pyrroline-2-carboxylate => L-Proline. L-Proline + NADP+ <=> 1-Pyrroline-2-carboxylate + NADPH + H+ (R01249, EC 1.5.1.1). Catalysed by 1-piperideine-2-carboxylate/1-pyrroline-2-carboxylate reductase [NAD(P)H]: BBH56_00065.
- trans-3-Hydroxy-L-proline => 1-Pyrroline-2-carboxylate. trans-3-Hydroxy-L-proline <=> 1-Pyrroline-2-carboxylate + H2O (R04374, EC 4.2.1.77). Catalysed by trans-L-3-hydroxyproline dehydratase: BBH56_05340.
- cis-3-Hydroxy-L-proline => 1-Pyrroline-2-carboxylate. cis-3-Hydroxy-L-proline <=> 1-Pyrroline-2-carboxylate + H2O (R11625, EC 4.2.1.171). Catalysed by cis-L-3-hydroxyproline dehydratase: BBH56_00085.

Modules complete in this genome
- Proline biosynthesis, glutamate => proline (M00015)
- Proline degradation, proline => glutamate (M00970)
